Inositol phosphate metabolism - Actinomyces viscosus
KEGG pathway avc00562
Organism: Actinomyces viscosus (Prokaryotes > Bacteria > Actinomycetota > Actinomyces)
The steps and any description are KEGG's general ones. This genome's genes are matched to them by orthology.
Class: Metabolism > Carbohydrate metabolism

[Reactions]
  1D-myo-Inositol 3-phosphate => myo-Inositol. 1D-myo-Inositol 3-phosphate + H2O <=> myo-Inositol + Orthophosphate (R01187, EC 3.1.3.25). Catalysed by myo-inositol-1(or 4)-monophosphatase: suhB (NCTC10951_02370).
  Inositol 1-phosphate => myo-Inositol. Inositol 1-phosphate + H2O <=> myo-Inositol + Orthophosphate (R01185, EC 3.1.3.25). Catalysed by myo-inositol-1(or 4)-monophosphatase: suhB.
  myo-Inositol <=> 2,4,6/3,5-Pentahydroxycyclohexanone. myo-Inositol + NAD+ <=> 2,4,6/3,5-Pentahydroxycyclohexanone + NADH + H+ (R01183, EC 1.1.1.18). Catalysed by myo-inositol 2-dehydrogenase / D-chiro-inositol 1-dehydrogenase: idhA (NCTC10951_00060), iolG_1 (NCTC10951_00069).
  2,4,6/3,5-Pentahydroxycyclohexanone <=> 3D-3,5/4-Trihydroxycyclohexane-1,2-dione. 2,4,6/3,5-Pentahydroxycyclohexanone <=> 3D-3,5/4-Trihydroxycyclohexane-1,2-dione + H2O (R02782, EC 4.2.1.44). Catalysed by inosose dehydratase: iolE_1 (NCTC10951_00055), iolE_2 (NCTC10951_00068).
  3D-3,5/4-Trihydroxycyclohexane-1,2-dione => 5-Deoxy-D-glucuronate. 3D-3,5/4-Trihydroxycyclohexane-1,2-dione + H2O <=> 5-Deoxy-D-glucuronate (R08603, EC 3.7.1.22). Catalysed by 3D-(3,5/4)-trihydroxycyclohexane-1,2-dione acylhydrolase (decyclizing): iolD (NCTC10951_00066).
  5-Deoxy-D-glucuronate <=> 2-Deoxy-5-keto-D-gluconic acid (R08503, EC 5.3.1.30). Catalysed by 5-deoxy-glucuronate isomerase: iolB (NCTC10951_00065).
  2-Deoxy-5-keto-D-gluconic acid => 2-Deoxy-5-keto-D-gluconic acid 6-phosphate. 2-Deoxy-5-keto-D-gluconic acid + ATP <=> 2-Deoxy-5-keto-D-gluconic acid 6-phosphate + ADP (R05661, EC 2.7.1.92). Catalysed by 5-dehydro-2-deoxygluconokinase: iolC_1 (NCTC10951_00063).
  3-Oxopropanoate => Acetyl-CoA. 3-Oxopropanoate + CoA + NAD+ <=> Acetyl-CoA + CO2 + NADH + H+ (R00705, EC 1.2.1.18, 1.2.1.27). Catalysed by malonate-semialdehyde dehydrogenase (acetylating) / methylmalonate-semialdehyde dehydrogenase: iolA (NCTC10951_00067).
  3-Oxopropanoate => Acetyl-CoA. 3-Oxopropanoate + CoA + NADP+ <=> Acetyl-CoA + CO2 + NADPH + H+ (R00706, EC 1.2.1.18). Catalysed by malonate-semialdehyde dehydrogenase (acetylating) / methylmalonate-semialdehyde dehydrogenase: iolA.
  Glycerone phosphate => D-Glyceraldehyde 3-phosphate. D-Glyceraldehyde 3-phosphate <=> Glycerone phosphate (R01015, EC 5.3.1.1). Catalysed by triosephosphate isomerase (TIM): tpiA (NCTC10951_00844).
  1D-myo-Inositol 3-phosphate => 1-Phosphatidyl-1D-myo-inositol 3-phosphate. 1D-myo-Inositol 3-phosphate + CDP-diacylglycerol <=> 1-Phosphatidyl-1D-myo-inositol 3-phosphate + CMP (R13328, EC 2.7.8.-). Catalysed by phosphatidylinositol phosphate synthase: pgsA1 (NCTC10951_00665).
  myo-Inositol 4-phosphate => myo-Inositol. myo-Inositol 4-phosphate + H2O <=> myo-Inositol + Orthophosphate (R01186, EC 3.1.3.25). Catalysed by myo-inositol-1(or 4)-monophosphatase: suhB.
  1D-chiro-Inositol <=> 1-Keto-D-chiro-inositol. 1D-chiro-Inositol + NAD+ <=> 1-Keto-D-chiro-inositol + NADH + H+ (R09951, EC 1.1.1.369). Catalysed by myo-inositol 2-dehydrogenase / D-chiro-inositol 1-dehydrogenase: idhA, iolG_1.
  scyllo-Inositol <=> 2,4,6/3,5-Pentahydroxycyclohexanone. scyllo-Inositol + NADP+ <=> 2,4,6/3,5-Pentahydroxycyclohexanone + NADPH + H+ (R09954, EC 1.1.1.-). Catalysed by scyllo-inositol 2-dehydrogenase (NADP+): gfo (NCTC10951_00203).
